A KEGG organism pathway
Organism: Polynucleobacter tropicus (Prokaryotes > Bacteria > Betaproteobacteria > Polynucleobacter)
Derived from the reference map by orthology, which does not show that the pathway is active here.

[Genes]
- mfd (DCO17_05430): transcription-repair coupling factor [K03723; EC 5.6.2.4]
- DCO17_09480: excinuclease ABC subunit UvrA [K03701]
- DCO17_07765: excinuclease ABC subunit B [K03702]
- DCO17_02165: excinuclease ABC subunit C [K03703]
- DCO17_08590: DNA helicase II [K03657; EC 5.6.2.4]
- DCO17_08570: DNA polymerase I [K02335; EC 2.7.7.7]
- ligA (DCO17_07585): DNA ligase [K01972; EC 6.5.1.2]

Name of this pathway: Nucleotide excision repair - Polynucleobacter tropicus
KEGG pathway ptrp03420
Class: Genetic Information Processing > Replication and repair
